Aromatic Compound degradation in Pseudoalteromonas denitrificans DSM 6059
Subsystem of EMBL GEMs Pseudoalteromonas denitrificans DSM 6059, a genome-scale metabolic model of Pseudoalteromonas denitrificans DSM 6059. It holds 5 reactions and 2 genes.
The model file names no subsystems; reactions are grouped by the subsystem or pathway that their identifiers have in BiGG, VMH, KEGG or MetaCyc, so a group may be only a fragment of its pathway.

reaction | equation | compartment | EC | gene rule | PMID
BSCT: Benzoylsuccinyl-CoA thiolase | Coenzyme A + 4 H+ + O-Succinylbenzoyl-CoA <-> Succinyl-CoA + Benzoyl-CoA | cytosol | - | - | -
SUCBZT1: Succinyl:benzoate CoA transferase | 4 H+ + Succinyl-CoA + Benzoate <-> Succinate + Benzoyl-CoA | cytosol | - | WP_091989685.1 | -
SUCBZT2: Succinyl:4-hydroxybenzoate CoA transferase | 4-Hydroxybenzoate + Succinyl-CoA <-> Succinate + 4 hydroxybenoyl CoA | cytosol | - | WP_091989685.1 | -
BZDH: Benzaldehyde dehydrogenase | H2O + Nicotinamide adenine dinucleotide + Benzaldehyde -> 2 H+ + Nicotinamide adenine dinucleotide - reduced + Benzoate | cytosol | 1.2.1.29 | WP_091983877.1 | -
VNDH_2: VNDH 2 | H2O + Nicotinamide adenine dinucleotide + 4-Hydroxybenzaldehyde -> 4-Hydroxybenzoate + 2 H+ + Nicotinamide adenine dinucleotide - reduced | cytosol | 1.2.1.64 | WP_091983877.1 | -

Genes: WP_091983877.1, WP_091989685.1